Organism: Moorella thermoacetica DSM 2955, genome GCF_001267435.1 (Clostridia); 10 of 12 orthologous groups of one pathway present.

- ArgJ, Glutamate N-acetyltransferase (ornithine transacetylase) (COG1364; EC 2.3.1.1;EC 2.3.1.35): MOTHA_RS11830 (WP_011393772.1, 405 aa)
  L-glutamate + acetyl-CoA = N-acetyl-L-glutamate + CoA + H(+); N(2)-acetyl-L-ornithine + L-glutamate = N-acetyl-L-glutamate + L-ornithine
- ArgB, N-acetylglutamate kinase (COG0548; EC 2.7.2.8): MOTHA_RS11825 (WP_011393771.1, 296 aa)
  N-acetyl-L-glutamate + ATP = N-acetyl-L-glutamyl 5-phosphate + ADP
- ArgC, N-acetyl-gamma-glutamylphosphate reductase (COG0002; EC 1.2.1.38): MOTHA_RS11835 (WP_011393773.1, 346 aa)
  N-acetyl-L-glutamate 5-semialdehyde + phosphate + NADP(+) = N-acetyl-L-glutamyl 5-phosphate + NADPH + H(+)
- ArgD, Acetylornithine aminotransferase (COG4992; EC 2.6.1.11;EC 2.6.1.17): MOTHA_RS09180 (WP_011393286.1, 463 aa), MOTHA_RS11820 (WP_011393770.1, 402 aa)
  N(2)-acetyl-L-ornithine + 2-oxoglutarate = N-acetyl-L-glutamate 5-semialdehyde + L-glutamate; N-succinyl-(2S,6S)-2,6-diaminopimelate + 2-oxoglutarate = (S)-2-succinylamino-6-oxoheptanedioate + L-glutamate
- ArgE, Acetylornithine deacetylase (COG0624; EC 3.5.1.16): MOTHA_RS03675 (WP_011392231.1, 394 aa), MOTHA_RS08460 (WP_011393148.1, 401 aa)
  N(2)-acetyl-L-ornithine + H2O = L-ornithine + acetate
- CarA, Carbamoylphosphate synthase small subunit (COG0505; EC 6.3.5.5): MOTHA_RS04540 (WP_053104362.1, 359 aa)
  hydrogencarbonate + L-glutamine + 2 ATP + H2O = carbamoyl phosphate + L-glutamate + 2 ADP + phosphate + 2 H(+)
- CarB, Carbamoylphosphate synthase large subunit (COG0458; EC 6.3.5.5): MOTHA_RS03895 (WP_011392274.1, 326 aa), MOTHA_RS04545 (WP_053104364.1, 1073 aa)
  hydrogencarbonate + L-glutamine + 2 ATP + H2O = carbamoyl phosphate + L-glutamate + 2 ADP + phosphate + 2 H(+)
- ArgF, Ornithine carbamoyltransferase (COG0078; EC 2.1.3.3): MOTHA_RS10315 (WP_011393492.1, 326 aa), MOTHA_RS11815 (WP_011393769.1, 314 aa)
  carbamoyl phosphate + L-ornithine = L-citrulline + phosphate + H(+)
- ArgG, Argininosuccinate synthase (COG0137; EC 6.3.4.5): MOTHA_RS11810 (WP_011393768.1, 408 aa)
  L-citrulline + L-aspartate + ATP = 2-(N(omega)-L-arginino)succinate + AMP + diphosphate + H(+)
- ArgH, Argininosuccinate lyase (COG0165; EC 4.3.2.1): MOTHA_RS11805 (WP_011393767.1, 464 aa)
  2-(N(omega)-L-arginino)succinate = fumarate + L-arginine
Not found in this genome: ArgA (COG1246), ArgD (COG0160)

Pathway or system: Arginine biosynthesis.
